# Inositol phosphate metabolism - Pyrus x bretschneideri (Chinese white pear)
KEGG pathway pxb00562
Organism: Pyrus x bretschneideri (Chinese white pear) (Eukaryotes > Plants > Eudicots > Rose family)
Derived from the reference map by orthology, which does not show that the pathway is active here.
Class: Metabolism > Carbohydrate metabolism

## Inositol phosphate metabolism, Ins(1,3,4)P3 => phytate (module M00132, complete in this genome)
1) 1D-myo-Inositol 1,3,4-trisphosphate => 1D-myo-Inositol 1,3,4,6-tetrakisphosphate. ATP + 1D-myo-Inositol 1,3,4-trisphosphate <=> ADP + 1D-myo-Inositol 1,3,4,6-tetrakisphosphate (R03429, EC 2.7.1.159). Catalysed by inositol-1,3,4-trisphosphate 5/6-kinase / inositol-tetrakisphosphate 1-kinase: 103951494, 103943282, 103928193, 103932352, 103938119, 103960446, 103928083; inositol-1,3,4-trisphosphate 5/6-kinase: 103935618.
2) 1D-myo-Inositol 1,3,4,6-tetrakisphosphate => 1D-myo-Inositol 1,3,4,5,6-pentakisphosphate. ATP + 1D-myo-Inositol 1,3,4,6-tetrakisphosphate <=> ADP + 1D-myo-Inositol 1,3,4,5,6-pentakisphosphate (R03478, EC 2.7.1.140). Catalysed by inositol-polyphosphate multikinase: 103950762, 103950782, 103962654.
3) 1D-myo-Inositol 1,3,4,5,6-pentakisphosphate => Phytic acid. Phytic acid + ADP <=> 1D-myo-Inositol 1,3,4,5,6-pentakisphosphate + ATP (R05202, EC 2.7.1.158). Catalysed by inositol-pentakisphosphate 2-kinase: 103955368.

## Inositol phosphate metabolism, PI=> PIP2 => Ins(1,4,5)P3 => Ins(1,3,4,5)P4 (module M00130, partly present)
1) 1-Phosphatidyl-D-myo-inositol => 1-Phosphatidyl-1D-myo-inositol 4-phosphate. ATP + 1-Phosphatidyl-D-myo-inositol <=> ADP + 1-Phosphatidyl-1D-myo-inositol 4-phosphate (R03361, EC 2.7.1.67). Catalysed by phosphatidylinositol 4-kinase A: 103963120, 103964599; phosphatidylinositol 4-kinase B: 103961021, 103927241.
2) 1-Phosphatidyl-1D-myo-inositol 4-phosphate => 1-Phosphatidyl-D-myo-inositol 4,5-bisphosphate. ATP + 1-Phosphatidyl-1D-myo-inositol 4-phosphate <=> ADP + 1-Phosphatidyl-D-myo-inositol 4,5-bisphosphate (R03469, EC 2.7.1.68). Catalysed by 1-phosphatidylinositol-4-phosphate 5-kinase: 103939601, 103939901, 103946281, 103928824, 103942105, 103957013, 103961849, 103956693.
3) 1-Phosphatidyl-D-myo-inositol 4,5-bisphosphate => D-myo-Inositol 1,4,5-trisphosphate. 1-Phosphatidyl-D-myo-inositol 4,5-bisphosphate + H2O <=> D-myo-Inositol 1,4,5-trisphosphate + 1,2-Diacyl-sn-glycerol (R03435, EC 3.1.4.11). Catalysed by phosphatidylinositol phospholipase C, delta: 103936781, 103936790, 103938929, 103938930, 103958605, 103958607.
4) D-myo-Inositol 1,4,5-trisphosphate => 1D-myo-Inositol 1,3,4,5-tetrakisphosphate. Reaction R03433. No gene is listed for this step.

## Further reactions
- 1D-myo-Inositol 1,3,4,5-tetrakisphosphate => 1D-myo-Inositol 1,3,4-trisphosphate. 1D-myo-Inositol 1,3,4,5-tetrakisphosphate + H2O <=> 1D-myo-Inositol 1,3,4-trisphosphate + Orthophosphate (R03430, EC 3.1.3.56). Catalysed by type I inositol polyphosphate 5-phosphatase IP5P1/2: 103960432.
- 1D-myo-Inositol 1,3,4-trisphosphate => D-myo-Inositol 3,4-bisphosphate. 1D-myo-Inositol 1,3,4-trisphosphate + H2O <=> D-myo-Inositol 3,4-bisphosphate + Orthophosphate (R03427, EC 3.1.3.57). Catalysed by 3'(2'), 5'-bisphosphate nucleotidase / inositol polyphosphate 1-phosphatase: 103927135, 103930420.
- 1D-myo-Inositol 3-phosphate => myo-Inositol. 1D-myo-Inositol 3-phosphate + H2O <=> myo-Inositol + Orthophosphate (R01187, EC 3.1.3.25). Catalysed by myo-inositol-1(or 4)-monophosphatase: 103945144, 103965092; inositol-phosphate phosphatase / L-galactose 1-phosphate phosphatase: 103936818, 103943393, 103963758; inositol-phosphate phosphatase / L-galactose 1-phosphate phosphatase / histidinol-phosphatase: 103939855, 103962046.
- 1-Phosphatidyl-D-myo-inositol => Inositol 1-phosphate. 1-Phosphatidyl-D-myo-inositol + H2O <=> Inositol 1-phosphate + 1,2-Diacyl-sn-glycerol (R03332, EC 3.1.4.11, 3.1.4.3). Catalysed by phospholipase C: 103939988, 103931646, 103939231, 103950000, 103929562, 103960753, 103964042, 103963201, 103951689, 103951688; phosphatidylinositol phospholipase C, delta: 103936781, 103936790, 103938929, 103938930, 103958605, 103958607.
- Inositol 1-phosphate => myo-Inositol. Inositol 1-phosphate + H2O <=> myo-Inositol + Orthophosphate (R01185, EC 3.1.3.25). Catalysed by myo-inositol-1(or 4)-monophosphatase: 103945144, 103965092; inositol-phosphate phosphatase / L-galactose 1-phosphate phosphatase: 103936818, 103943393, 103963758; inositol-phosphate phosphatase / L-galactose 1-phosphate phosphatase / histidinol-phosphatase: 103939855, 103962046.
- 3-Oxopropanoate => Acetyl-CoA. 3-Oxopropanoate + CoA + NAD+ <=> Acetyl-CoA + CO2 + NADH + H+ (R00705, EC 1.2.1.18, 1.2.1.27). Catalysed by malonate-semialdehyde dehydrogenase (acetylating) / methylmalonate-semialdehyde dehydrogenase: 103955126, 103954704.
- 3-Oxopropanoate => Acetyl-CoA. 3-Oxopropanoate + CoA + NADP+ <=> Acetyl-CoA + CO2 + NADPH + H+ (R00706, EC 1.2.1.18). Catalysed by malonate-semialdehyde dehydrogenase (acetylating) / methylmalonate-semialdehyde dehydrogenase: 103955126, 103954704.
- Glycerone phosphate => D-Glyceraldehyde 3-phosphate. D-Glyceraldehyde 3-phosphate <=> Glycerone phosphate (R01015, EC 5.3.1.1). Catalysed by triosephosphate isomerase (TIM): 103930334, 103930335, 103944912, 103948425, 103935459, 103938349, 103958482.
- myo-Inositol => D-Glucuronate. myo-Inositol + Oxygen <=> D-Glucuronate + H2O (R01184, EC 1.13.99.1). Catalysed by inositol oxygenase: 103930318, 103934978, 103943163, 103943936.
- myo-Inositol => 1-Phosphatidyl-D-myo-inositol. CDP-diacylglycerol + myo-Inositol <=> CMP + 1-Phosphatidyl-D-myo-inositol (R01802, EC 2.7.8.11). Catalysed by CDP-diacylglycerol--inositol 3-phosphatidyltransferase: 103946633, 103965593.
- 1-Phosphatidyl-1D-myo-inositol 3-phosphate => 1-Phosphatidyl-D-myo-inositol. 1-Phosphatidyl-1D-myo-inositol 3-phosphate + H2O <=> 1-Phosphatidyl-D-myo-inositol + Orthophosphate (R03363, EC 3.1.3.67). Catalysed by phosphatidylinositol-3,4,5-trisphosphate 3-phosphatase and dual-specificity protein phosphatase PTEN: 103927790, 103951011, 103961594, 103957138, 103955774.
- Phosphatidylinositol-3,4,5-trisphosphate => 1-Phosphatidyl-D-myo-inositol 4,5-bisphosphate. Phosphatidylinositol-3,4,5-trisphosphate + H2O <=> 1-Phosphatidyl-D-myo-inositol 4,5-bisphosphate + Orthophosphate (R04513, EC 3.1.3.67). Catalysed by phosphatidylinositol-3,4,5-trisphosphate 3-phosphatase and dual-specificity protein phosphatase PTEN: 103927790, 103951011, 103961594, 103957138, 103955774.
- 1-Phosphatidyl-1D-myo-inositol 3-phosphate => 1-Phosphatidyl-1D-myo-inositol 3,5-bisphosphate. ATP + 1-Phosphatidyl-1D-myo-inositol 3-phosphate <=> ADP + 1-Phosphatidyl-1D-myo-inositol 3,5-bisphosphate (R05802, EC 2.7.1.150). Catalysed by 1-phosphatidylinositol-3-phosphate 5-kinase: 103930674, 103950222, 103931939, 103948617, 103931339, 103948501, 103959111, 103947037, 103964084.
- 1-Phosphatidyl-1D-myo-inositol 3,5-bisphosphate => 1-Phosphatidyl-1D-myo-inositol 5-phosphate. 1-Phosphatidyl-1D-myo-inositol 3,5-bisphosphate + H2O <=> 1-Phosphatidyl-1D-myo-inositol 5-phosphate + Orthophosphate (R10928, EC 3.1.3.95). Catalysed by myotubularin-related protein 1/2: 103951724.
- 1-Phosphatidyl-1D-myo-inositol 3,5-bisphosphate => 1-Phosphatidyl-1D-myo-inositol 3-phosphate. 1-Phosphatidyl-1D-myo-inositol 3,5-bisphosphate + H2O <=> 1-Phosphatidyl-1D-myo-inositol 3-phosphate + Orthophosphate (R12124, EC 3.1.3.-). Catalysed by phosphatidylinositol 3,5-bisphosphate 5-phosphatase: 103930688, 103962281, 103935318, 103959101, 103952563, 103950228, 103948587, 103948604, 103967883.
- 1-Phosphatidyl-1D-myo-inositol 4-phosphate => 1-Phosphatidyl-D-myo-inositol. 1-Phosphatidyl-1D-myo-inositol 4-phosphate + H2O <=> 1-Phosphatidyl-D-myo-inositol + Orthophosphate (R11680, EC 3.1.3.-). Catalysed by phosphatidylinositol 4-phosphatase: 103965684, 103965707, 103929614, 103936545, 103965141.
- myo-Inositol => 1D-myo-Inositol 3-phosphate. ATP + myo-Inositol <=> ADP + 1D-myo-Inositol 3-phosphate (R07279, EC 2.7.1.64). Catalysed by 1D-myo-inositol 3-kinase: 103939222, 103963192, 103960744.
- D-myo-Inositol 1,4,5-trisphosphate => 1D-myo-Inositol 1,4-bisphosphate. D-myo-Inositol 1,4,5-trisphosphate + H2O <=> 1D-myo-Inositol 1,4-bisphosphate + Orthophosphate (R03394, EC 3.1.3.56). Catalysed by type I inositol polyphosphate 5-phosphatase IP5P1/2: 103960432.
- 1D-myo-Inositol 1,4-bisphosphate => myo-Inositol 4-phosphate. 1D-myo-Inositol 1,4-bisphosphate + H2O <=> myo-Inositol 4-phosphate + Orthophosphate (R03393, EC 3.1.3.57). Catalysed by 3'(2'), 5'-bisphosphate nucleotidase / inositol polyphosphate 1-phosphatase: 103927135, 103930420.
- myo-Inositol 4-phosphate => myo-Inositol. myo-Inositol 4-phosphate + H2O <=> myo-Inositol + Orthophosphate (R01186, EC 3.1.3.25). Catalysed by myo-inositol-1(or 4)-monophosphatase: 103945144, 103965092; inositol-phosphate phosphatase / L-galactose 1-phosphate phosphatase: 103936818, 103943393, 103963758; inositol-phosphate phosphatase / L-galactose 1-phosphate phosphatase / histidinol-phosphatase: 103939855, 103962046.
- D-myo-Inositol 1,4,5-trisphosphate => 1D-myo-Inositol 1,4,5,6-tetrakisphosphate. ATP + D-myo-Inositol 1,4,5-trisphosphate <=> ADP + 1D-myo-Inositol 1,4,5,6-tetrakisphosphate (R05800, EC 2.7.1.151). Catalysed by inositol-polyphosphate multikinase: 103950762, 103950782, 103962654.
- 1D-myo-Inositol 1,4,5,6-tetrakisphosphate => 1D-myo-Inositol 1,3,4,5,6-pentakisphosphate. ATP + 1D-myo-Inositol 1,4,5,6-tetrakisphosphate <=> ADP + 1D-myo-Inositol 1,3,4,5,6-pentakisphosphate (R05801, EC 2.7.1.151). Catalysed by inositol-polyphosphate multikinase: 103950762, 103950782, 103962654.
- 1D-myo-Inositol 1,3,4,5-tetrakisphosphate => D-myo-Inositol 1,4,5-trisphosphate. 1D-myo-Inositol 1,3,4,5-tetrakisphosphate + H2O <=> D-myo-Inositol 1,4,5-trisphosphate + Orthophosphate (R03434, EC 3.1.3.62). Catalysed by multiple inositol-polyphosphate phosphatase / 2,3-bisphosphoglycerate 3-phosphatase: 103937111.
- 1D-myo-Inositol 1,3,4-trisphosphate => 1D-myo-Inositol 1,3,4,5-tetrakisphosphate. ATP + 1D-myo-Inositol 1,3,4-trisphosphate <=> ADP + 1D-myo-Inositol 1,3,4,5-tetrakisphosphate (R03428, EC 2.7.1.159). Catalysed by inositol-1,3,4-trisphosphate 5/6-kinase / inositol-tetrakisphosphate 1-kinase: 103951494, 103943282, 103928193, 103932352, 103938119, 103960446, 103928083; inositol-1,3,4-trisphosphate 5/6-kinase: 103935618.
- 1D-myo-Inositol 3,4,5,6-tetrakisphosphate <=> 1D-myo-Inositol 1,3,4,5,6-pentakisphosphate. ATP + 1D-myo-Inositol 3,4,5,6-tetrakisphosphate <=> ADP + 1D-myo-Inositol 1,3,4,5,6-pentakisphosphate (R03479, EC 2.7.1.134). Catalysed by inositol-1,3,4-trisphosphate 5/6-kinase / inositol-tetrakisphosphate 1-kinase: 103951494, 103943282, 103928193, 103932352, 103938119, 103960446, 103928083.
- D-Glucose 6-phosphate <=> 1D-myo-Inositol 3-phosphate (R07324, EC 5.5.1.4). Catalysed by myo-inositol-1-phosphate synthase: 103939073, 103942634, 103934351, 103934352, 103967022, 103963067.

## Modules complete in this genome
- Inositol phosphate metabolism, Ins(1,3,4)P3 => phytate (M00132)
- UDP-GlcA biosynthesis, myo-inositol => GlcA => UDP-GlcA (M00994)
